MapMan bin: Photosynthesis > calvin cycle
Species: Lolium perenne
Database: MapMan bin assignment (PLAZA 5.0)
Identifier: 1.2
Parent bin: Photosynthesis
Child terms with annotated genes: Photosynthesis > calvin cycle > ribulose-1,5-bisphosphat carboxylase/oxygenase (RuBisCo) activity (28); Photosynthesis > calvin cycle > phosphoribulokinase (1); Photosynthesis > calvin cycle > NADPH-dependent malate dehydrogenase (1); Photosynthesis > calvin cycle > phosphoglycerate kinase (1); Photosynthesis > calvin cycle > glyceraldehyde 3-phosphate dehydrogenase (2); Photosynthesis > calvin cycle > fructose 1,6-bisphosphate aldolase (3); Photosynthesis > calvin cycle > fructose-1,6-bisphosphatase (1); Photosynthesis > calvin cycle > transketolase (3); Photosynthesis > calvin cycle > sedoheptulose-1,7-bisphosphatase (1); Photosynthesis > calvin cycle > ribose 5-phosphate isomerase (1)

Photosynthesis > calvin cycle > ribulose-1,5-bisphosphat carboxylase/oxygenase (RuBisCo) activity (28):
V3.Lp_chr1_0G11370, V3.Lp_chr1_0G6608, V3.Lp_chr1_0G7766, V3.Lp_chr2_0G1194, V3.Lp_chr2_0G1426, V3.Lp_chr2_0G1430, V3.Lp_chr2_0G1436, V3.Lp_chr2_0G1456, V3.Lp_chr2_0G1482, V3.Lp_chr2_0G16338, V3.Lp_chr2_0G6468, V3.Lp_chr4_0G13160, V3.Lp_chr4_0G13426, V3.Lp_chr4_0G13428, V3.Lp_chr4_0G23726, V3.Lp_chr4_0G27882, V3.Lp_chr4_0G3090, V3.Lp_chr5_0G12674, V3.Lp_chr5_0G13518, V3.Lp_chr5_0G15798, V3.Lp_chr6_0G108, V3.Lp_chr6_0G17700, V3.Lp_chr7_0.1G1752, V3.Lp_chr7_0.1G276, V3.Lp_chr7_0.1G5712,
V3.Lp_chr7_0.1G8434, V3.Lp_chr7_0.1G8574, V3.Lp_scaffold_5762G2

Photosynthesis > calvin cycle > phosphoribulokinase (1):
V3.Lp_chr6_0G13972

Photosynthesis > calvin cycle > NADPH-dependent malate dehydrogenase (1):
- V3.Lp_chr7_0.1G4704

Photosynthesis > calvin cycle > phosphoglycerate kinase (1):
- V3.Lp_chr1_0G16658

Photosynthesis > calvin cycle > glyceraldehyde 3-phosphate dehydrogenase (2):
- V3.Lp_chr2_0G21852
- V3.Lp_chr4_0G27322

Photosynthesis > calvin cycle > fructose 1,6-bisphosphate aldolase (3):
V3.Lp_chr3_0G6030, V3.Lp_chr4_0G12016, V3.Lp_chr5_0G6582

Photosynthesis > calvin cycle > fructose-1,6-bisphosphatase (1):
V3.Lp_chr4_0G22586

Photosynthesis > calvin cycle > transketolase (3):
- V3.Lp_chr2_0G838
- V3.Lp_chr2_0G864
- V3.Lp_chr7_0.1G632

Photosynthesis > calvin cycle > sedoheptulose-1,7-bisphosphatase (1):
- V3.Lp_chr3_0G20898

Photosynthesis > calvin cycle > ribose 5-phosphate isomerase (1):
V3.Lp_chr2_0G11082
